Organism: Pan paniscus
Source: Rat Genome Database Pathway Ontology annotations
Evidence codes: ISO sequence orthology

Genes annotated directly: ISO from SMPDB (7):
EPHX1 CYP3A7 CYP2C19 CYP3A5 CYP3A4 CYP2B6 CYP2C8

Pathway: carbamazepine pharmacokinetics pathway
The pathway of processing - absorption, distribution, metabolism or elimination - of carbamazepine. Genetic variations can result in changes in the availability of the drug.
Identifier: PW:0002464
Parent terms: is a carbamazepine drug pathway
